XMP biosynthesis via salvage pathway in Ochrobactrum quorumnocens

Class: Purine metabolism. Proteins placed by automatic annotation (unreviewed entries).

Sub-pathway: XMP from xanthine
Step 1 of 1: xanthine phosphoribosyltransferase (EC 2.4.2.22); hypoxanthine phosphoribosyltransferase (EC 2.4.2.8). Genes: gpt (F3W84_17025, A0A248UH95)
  XMP + diphosphate = xanthine + 5-phospho-alpha-D-ribose 1-diphosphate [RHEA:10800]
  IMP + diphosphate = hypoxanthine + 5-phospho-alpha-D-ribose 1-diphosphate [RHEA:17973]
  GMP + diphosphate = guanine + 5-phospho-alpha-D-ribose 1-diphosphate [RHEA:25424]
